CTP biosynthesis via salvage pathway in Crotalus horridus

Class: Pyrimidine metabolism. Proteins placed by automatic annotation (unreviewed entries).

Sub-pathway: CTP from cytidine
Step 1 of 3: uridine/cytidine kinase (EC 2.7.1.48). Genes: T1E5D7
  uridine + ATP = UMP + ADP + H(+) [RHEA:16825]
  cytidine + ATP = CMP + ADP + H(+) [RHEA:24674]
